Anaplerotic Reactions in Lactobacillus acetotolerans NBRC 13120
Subsystem of EMBL GEMs Lactobacillus acetotolerans NBRC 13120, a genome-scale metabolic model of Lactobacillus acetotolerans NBRC 13120. It holds 3 reactions and 3 genes.
The model file names no subsystems; reactions are grouped by the subsystem or pathway that their identifiers have in BiGG, VMH, KEGG or MetaCyc, so a group may be only a fragment of its pathway.

1. Malic enzyme (NAD) (ME1), EC 1.1.1.39
   L-Malate + NAD+ -> CO2 + NADH + Pyruvate  (cytosol)
   Genes: WP_003561621.1

2. Inorganic diphosphatase (PPA), EC 3.6.1.1
   H2O + Diphosphate -> H+ + 2 Phosphate  (cytosol)
   Genes: WP_060459476.1 or WP_060459675.1

3. Inorganic triphosphatase (PPA2), EC 3.6.1.25
   H2O + Inorganic triphosphate -> H+ + Phosphate + Diphosphate  (cytosol)
   Genes: WP_060459675.1

Genes: WP_003561621.1, WP_060459476.1, WP_060459675.1